A KEGG organism pathway
Organism: Cricetulus griseus (Chinese hamster) (Eukaryotes > Animals > Mammals > Rodents)
Projected from a reference pathway through KEGG orthologs, so not all of it need apply to this organism.

[Interactions and regulation (reference wiring, genes placed by orthology)]
* Ghrh activates Ghrhr.
* Ghrhr activates Gnas/103158534 [GNAS].
* Gnas/103158534 [GNAS] activates Adcy1 group (Adcy1, Adcy2, Adcy3, Adcy4, Adcy5, Adcy6, Adcy7, Adcy9, Adcy10, 113837458 [ADCY8]).
* Adcy1 group activates 3',5'-Cyclic AMP.
* 3',5'-Cyclic AMP activates Prkaca/Prkacb.
* Prkaca/Prkacb activates Creb1 group (Creb1, Atf2, Atf4, Creb3l1, Creb3l2, Creb3l4, Creb3l3, Creb3, Creb5, Atf6b) by phosphorylation.
* Prkaca/Prkacb indirectly activates Cacna1s group (Cacna1s, Cacna1c, Cacna1d, Cacna1f).
* Creb1 group induces expression of Pou1f1 and Fos.
* Fos induces expression of Gh1.
* Pou1f1 induces expression of Gh1.
* Sst activates Sstr1 group (Sstr1, Sstr2, Sstr3, Sstr5).
* Sstr1 group activates Gnai2/Gnai3/Gnai1.
* Gnai2/Gnai3/Gnai1 inhibits Adcy1 group.
* Ghrl activates Ghsr.
* Ghsr activates Gnaq/Gna11.
* Ghsr binds Mrap2.
* Gnaq/Gna11 activates Plcb3 group (Plcb3, Plcb2, Plcb4, Plcb1).
* Plcb3 group activates Diacylglycerol and D-myo-Inositol 1,4,5-trisphosphate.
* Diacylglycerol activates Prkca/Prkcb/Prkcg.
* D-myo-Inositol 1,4,5-trisphosphate activates Itpr1/Itpr2/100751775 [ITPR3].
* Calcium cation activates Prkca/Prkcb/Prkcg.
* Prkca/Prkcb/Prkcg activates Cacna1s group.
* Gh1 activates Ghr.
* Ghr activates Jak2.
* Jak2 activates Plcg1/Plcg2, Shc1 group (Shc1, Shc2, Shc3, Shc4), Stat1 group (Stat1, Stat3, 100755571 [STAT5A], 100750571 [STAT5B]), Irs1 group (Irs1, Irs2, 100751390 [IRS3], 100773159 [IRS4]) and Ptk2.
* Plcg1/Plcg2 activates Diacylglycerol and D-myo-Inositol 1,4,5-trisphosphate.
* Shc1 group activates Grb2.
* Grb2 activates Sos1/Sos2.
* Sos1/Sos2 activates Hras group (Hras, Kras, Nras, 113839127 [KRAS], 113837935 [KRAS], 113837956 [KRAS], 113838653 [KRAS], 113838692 [KRAS], 113838722 [KRAS], 113838818 [KRAS], 113837633 [KRAS], 113838146 [KRAS], 113838876 [KRAS], 113838228 [KRAS], 113839011 [KRAS], 100771078 [KRAS], 113837960 [KRAS], 113838098 [KRAS], 113838326 [KRAS], 113838417 [KRAS], 113838488 [KRAS], 113838583 [KRAS], 113838676 [KRAS], 113838679 [KRAS], 113838746 [KRAS], 113838796 [KRAS], 113838871 [KRAS], 113838872 [KRAS], 113838892 [KRAS], 113838898 [KRAS], 113838914 [KRAS], 113838921 [KRAS], 113838942 [KRAS], 113838943 [KRAS], 113839007 [KRAS], 118239746 [KRAS], 118239767 [KRAS], 118239768 [KRAS], 118239770 [KRAS], 118239801 [KRAS], 118239825 [KRAS]).
* Hras group activates Raf1.
* Raf1 activates Map2k1 group (Map2k1, Map2k2, 113835540 [MAP2K1], 103158537 [MAP2K1]) by phosphorylation.
* Map2k1 group activates Mapk1/Mapk3 by phosphorylation.
* Mapk1/Mapk3 induces expression of Igf1, Junb, Socs1/Socs3, Igfals, Fos and Igfbp3.
* Irs1 group activates Pik3r2 group (Pik3r2, Pik3r1, Pik3ca, Pik3cd, Pik3cb, 100774067 [PIK3R1_2_3]).
* Pik3r2 group activates Akt2/Akt3/Akt1.
* Akt2/Akt3/Akt1 inhibits Gsk3b.
* Akt2/Akt3/Akt1 indirectly activates Mtor.
* Mtor induces expression of Igf1, Junb, Socs1/Socs3, Igfals, Fos and Igfbp3.
* Gsk3b represses expression of Igf1, Junb, Socs1/Socs3, Igfals, Fos and Igfbp3.
* Stat1 group induces expression of Igf1, Junb, Socs1/Socs3, Igfals, Fos and Igfbp3.
* Ptk2 activates Bcar1 and Crkl/Crk.
* Crkl/Crk activates Map3k1.
* Map3k1 activates Map2k3/Map2k4/100771767 [MAP2K6] by phosphorylation.
* Map2k3/Map2k4/100771767 [MAP2K6] activates Mapk8/Mapk9/100754361 [JNK] and Mapk14 group (Mapk14, Mapk11, Mapk12, Mapk13) by phosphorylation.
* Bcar1 activates Map3k1.

[Genes]
* Ghrh (100756401): somatoliberin isoform X1 [K05260]
* Ghrhr (100772938): growth hormone-releasing hormone receptor isoform X2 [K04584]
* Gnas (100689067): guanine nucleotide-binding protein G(s) subunit alpha [K04632]
* 103158534: neuroendocrine secretory protein 55 [K04632]
* Adcy1 (100764561): adenylate cyclase type 1 [K08041; EC 4.6.1.1]
* Adcy2 (100773811): adenylate cyclase type 2 isoform X2 [K08042; EC 4.6.1.1]
* Adcy3 (100770498): adenylate cyclase type 3 [K08043; EC 4.6.1.1]
* Adcy4 (100768998): adenylate cyclase type 4 [K08044; EC 4.6.1.1]
* Adcy5 (100765958): LOW QUALITY PROTEIN: adenylate cyclase type 5 isoform X2 [K08045; EC 4.6.1.1]
* Adcy6 (100768368): adenylate cyclase type 6 isoform X1 [K08046; EC 4.6.1.1]
* Adcy7 (100756132): adenylate cyclase type 7 isoform X1 [K08047; EC 4.6.1.1]
* 113837458: adenylate cyclase type 8 isoform X1 [K08048; EC 4.6.1.1]
* Adcy9 (100751372): adenylate cyclase type 9 isoform X1 [K08049; EC 4.6.1.1]
* Adcy10 (100767272): adenylate cyclase type 10 [K11265; EC 4.6.1.1]
* Sst (100774243): somatostatin [K05237]
* Sstr1 (100766048): somatostatin receptor type 1 isoform X2 [K04217]
* Sstr2 (100753171): somatostatin receptor type 2 [K04218]
* Sstr3 (100750645): somatostatin receptor type 3 [K04219]
* Sstr5 (100774959): somatostatin receptor type 5 [K04221]
* Gnai2 (100689068): guanine nucleotide-binding protein G(i) subunit alpha-2 [K04630]
* Gnai3 (100689072): guanine nucleotide-binding protein G(i) subunit alpha [K04630]
* Gnai1 (100689070): guanine nucleotide-binding protein G(i) subunit alpha-1 [K04630]
* Prkaca (100768997): cAMP-dependent protein kinase catalytic subunit alpha isoform X2 [K04345; EC 2.7.11.11]
* Prkacb (100767097): cAMP-dependent protein kinase catalytic subunit beta isoform X2 [K04345; EC 2.7.11.11]
* Creb1 (100761582): cyclic AMP-responsive element-binding protein 1 isoform X1 [K05870]
* Atf2 (100754663): cyclic AMP-dependent transcription factor ATF-2 isoform X1 [K04450]
* Atf4 (100689386): cyclic AMP-dependent transcription factor ATF-4 [K04374]
* Creb3l1 (100762192): cyclic AMP-responsive element-binding protein 3-like protein 1 isoform X2 [K09048]
* Creb3l2 (100771872): cyclic AMP-responsive element-binding protein 3-like protein 2 isoform X2 [K09048]
* Creb3l4 (100766300): cyclic AMP-responsive element-binding protein 3-like protein 4 isoform X1 [K09048]
* Creb3l3 (100774488): cyclic AMP-responsive element-binding protein 3-like protein 3 isoform X1 [K09048]
* Creb3 (100772940): cyclic AMP-responsive element-binding protein 3 [K09048]
* Creb5 (100764159): cyclic AMP-responsive element-binding protein 5 [K09047]
* Atf6b (100767112): cyclic AMP-dependent transcription factor ATF-6 beta isoform X2 [K09049]
* Ep300 (100762260): histone acetyltransferase p300 [K04498; EC 2.3.1.48]
* 100770451: histone lysine acetyltransferase CREBBP isoform X3 [K04498; EC 2.3.1.48]
* Pou1f1 (100773365): pituitary-specific positive transcription factor 1 isoform X1 [K09363]
* Fos (100689418): proto-oncogene c-Fos [K04379]
* Gh1 (100770534): somatotropin [K05438]
* Ghrl (100759101): appetite-regulating hormone isoform X2 [K05254]
* Ghsr (100755255): growth hormone secretagogue receptor type 1 [K04284]
* Mrap2 (100760244): melanocortin-2 receptor accessory protein 2 [K25968]
* Gnaq (100689066): guanine nucleotide-binding protein G(q) subunit alpha [K04634]
* Gna11 (100689065): guanine nucleotide-binding protein subunit alpha-11 [K04635]
* Plcb3 (100760134): 1-phosphatidylinositol 4,5-bisphosphate phosphodiesterase beta-3 isoform X2 [K05858; EC 3.1.4.11]
* Plcb2 (100760731): 1-phosphatidylinositol 4,5-bisphosphate phosphodiesterase beta-2 [K05858; EC 3.1.4.11]
* Plcb4 (100770957): 1-phosphatidylinositol 4,5-bisphosphate phosphodiesterase beta-4 isoform X1 [K05858; EC 3.1.4.11]
* Plcb1 (100751979): 1-phosphatidylinositol 4,5-bisphosphate phosphodiesterase beta-1 isoform X2 [K05858; EC 3.1.4.11]
* Prkca (100766006): protein kinase C alpha type isoform X2 [K02677; EC 2.7.11.13]
* Prkcb (100760922): protein kinase C beta type isoform X2 [K19662; EC 2.7.11.13]
* Prkcg (100762950): protein kinase C gamma type isoform X2 [K19663; EC 2.7.11.13]
* Itpr1 (100764450): inositol 1,4,5-trisphosphate receptor type 1 isoform X9 [K04958]
* Itpr2 (100758965): inositol 1,4,5-trisphosphate receptor type 2 isoform X2 [K04959]
* 100751775: inositol 1,4,5-trisphosphate receptor type 3 isoform X3 [K04960]
* Cacna1s (100765508): voltage-dependent L-type calcium channel subunit alpha-1S isoform X5 [K04857]
* Cacna1c (100754788): voltage-dependent L-type calcium channel subunit alpha-1C isoform X30 [K04850]
* Cacna1d (100772497): voltage-dependent L-type calcium channel subunit alpha-1D isoform X1 [K04851]
* Cacna1f (100757994): voltage-dependent L-type calcium channel subunit alpha-1F isoform X2 [K04853]
* Ghr (100763540): growth hormone receptor isoform X2 [K05080]
* Jak2 (100769337): tyrosine-protein kinase JAK2 [K04447; EC 2.7.10.2]
* Plcg1 (100769697): 1-phosphatidylinositol 4,5-bisphosphate phosphodiesterase gamma-1 isoform X2 [K01116; EC 3.1.4.11]
* Plcg2 (100752475): 1-phosphatidylinositol 4,5-bisphosphate phosphodiesterase gamma-2 [K05859; EC 3.1.4.11]
* Shc1 (100758936): SHC-transforming protein 1 isoform X1 [K06279]
* Shc2 (100761269): LOW QUALITY PROTEIN: SHC-transforming protein 2 [K17447]
* Shc3 (100760879): SHC-transforming protein 3 isoform X2 [K17448]
* Shc4 (100763505): SHC-transforming protein 4 isoform X2 [K17449]
* Grb2 (100769627): growth factor receptor-bound protein 2 isoform X1 [K04364]
* Sos1 (100757521): son of sevenless homolog 1 isoform X2 [K03099]
* Sos2 (100769325): son of sevenless homolog 2 isoform X3 [K03099]
* Hras (100773737): GTPase HRas isoform X2 [K02833]
* Kras (100763178): GTPase KRas isoform X4 [K07827]
* 113839127: Unknown GTPase KRas-like [K07827]
* 113837935: Unknown GTPase KRas-like isoform X2 [K07827]
* 113837956: Unknown GTPase KRas-like [K07827]
* 113838653: Unknown GTPase KRas-like isoform X2 [K07827]
* 113838692: Unknown GTPase KRas-like [K07827]
* 113838722: Unknown GTPase KRas-like isoform X1 [K07827]
* 113838818: Unknown GTPase KRas-like [K07827]
* 113837633: Unknown GTPase KRas-like isoform X1 [K07827]
* 113838146: Unknown GTPase KRas-like isoform X1 [K07827]
* 113838876: Unknown GTPase KRas-like [K07827]
* 113838228: Unknown GTPase KRas-like isoform X1 [K07827]
* 113839011: Unknown GTPase KRas-like [K07827]
* 100771078: Unknown GTPase KRas-like isoform X2 [K07827]
* 113837960: Unknown GTPase KRas-like [K07827]
* 113838098: Unknown GTPase KRas-like [K07827]
* 113838326: Unknown GTPase KRas-like [K07827]
* 113838417: Unknown GTPase KRas-like isoform X1 [K07827]
* 113838488: Unknown GTPase KRas-like [K07827]
* 113838583: Unknown GTPase KRas-like isoform X1 [K07827]
* 113838676: Unknown GTPase KRas-like [K07827]
* 113838679: Unknown GTPase KRas-like isoform X1 [K07827]
* 113838746: Unknown GTPase KRas-like [K07827]
* 113838796: Unknown GTPase KRas-like isoform X1 [K07827]
* 113838871: Unknown GTPase KRas-like [K07827]
* 113838872: Unknown GTPase KRas-like [K07827]
* 113838892: Unknown GTPase KRas-like [K07827]
* 113838898: Unknown GTPase KRas-like [K07827]
* 113838914: Unknown GTPase KRas-like [K07827]
* 113838921: Unknown GTPase KRas-like [K07827]
* 113838942: Unknown GTPase KRas-like isoform X1 [K07827]
* 113838943: Unknown GTPase KRas-like isoform X1 [K07827]
* 113839007: Unknown GTPase HRas-like isoform X1 [K07827]
* 118239746: Unknown GTPase KRas-like isoform X1 [K07827]
* 118239767: Unknown GTPase KRas-like isoform X1 [K07827]
* 118239768: Unknown GTPase KRas-like [K07827]
* 118239770: Unknown GTPase KRas-like [K07827]
* 118239801: Unknown GTPase KRas-like [K07827]
* 118239825: Unknown GTPase KRas-like isoform X1 [K07827]
* Nras (100757614): GTPase NRas [K07828]
* Raf1 (100769018): RAF proto-oncogene serine/threonine-protein kinase [K04366; EC 2.7.11.1]
* Map2k1 (100689403): dual specificity mitogen-activated protein kinase kinase 1 [K04368; EC 2.7.12.2]
* 113835540: dual specificity mitogen-activated protein kinase kinase 1-like isoform X1 [K04368; EC 2.7.12.2]
* 103158537: Unknown dual specificity mitogen-activated protein kinase kinase 1-like isoform X2 [K04368; EC 2.7.12.2]
* Map2k2 (100774204): dual specificity mitogen-activated protein kinase kinase 2 isoform X2 [K04369; EC 2.7.12.2]
* Mapk1 (100759514): mitogen-activated protein kinase 1 isoform X2 [K04371; EC 2.7.11.24]
* Mapk3 (100753149): mitogen-activated protein kinase 3 isoform X2 [K04371; EC 2.7.11.24]
* Stat1 (100755609): signal transducer and activator of transcription 1-alpha/beta isoform X1 [K11220]
* Stat3 (100755865): signal transducer and activator of transcription 3 isoform X9 [K04692]
* 100755571: signal transducer and activator of transcription 5A isoform X1 [K11223]
* 100750571: signal transducer and activator of transcription 5B isoform X2 [K11224]
* Irs1 (100755710): insulin receptor substrate 1 [K16172]
* Irs2 (100771848): insulin receptor substrate 2 isoform X2 [K07187]
* 100751390: insulin receptor substrate 1 [K17445]
* 100773159: insulin receptor substrate 4 isoform X2 [K17446]
* Pik3r2 (100771181): phosphatidylinositol 3-kinase regulatory subunit beta isoform X2 [K02649]
* Pik3r1 (100750761): phosphatidylinositol 3-kinase regulatory subunit alpha isoform X1 [K02649]
* 100774067: phosphatidylinositol 3-kinase regulatory subunit gamma isoform X1 [K02649]
* Pik3ca (100689251): phosphatidylinositol 4,5-bisphosphate 3-kinase catalytic subunit alpha isoform isoform X1 [K00922; EC 2.7.1.153]
* Pik3cd (100769225): phosphatidylinositol 4,5-bisphosphate 3-kinase catalytic subunit delta isoform isoform X2 [K00922; EC 2.7.1.153]
* Pik3cb (100689252): phosphatidylinositol 4,5-bisphosphate 3-kinase catalytic subunit beta isoform isoform X2 [K00922; EC 2.7.1.153]
* Akt2 (100768351): RAC-beta serine/threonine-protein kinase isoform X2 [K04456; EC 2.7.11.1]
* Akt3 (100752454): RAC-gamma serine/threonine-protein kinase [K04456; EC 2.7.11.1]
* Akt1 (100769460): RAC-alpha serine/threonine-protein kinase isoform X2 [K04456; EC 2.7.11.1]
* Mtor (100755421): serine/threonine-protein kinase mTOR [K07203; EC 2.7.11.1]
* Gsk3b (100760865): glycogen synthase kinase-3 beta isoform X7 [K03083; EC 2.7.11.26]
* Igf1 (100751642): insulin-like growth factor I isoform X1 [K05459]
* Junb (100756141): transcription factor jun-B isoform X2 [K09028]
* Socs1 (100751218): suppressor of cytokine signaling 1 isoform X2 [K04694]
* Socs3 (100769267): suppressor of cytokine signaling 3 [K04696]
* Igfals (100753202): insulin-like growth factor-binding protein complex acid labile subunit [K17256]
* Igfbp3 (100764858): insulin-like growth factor-binding protein 3 isoform X2 [K10138]
* Ptk2 (100759464): focal adhesion kinase 1 isoform X5 [K05725; EC 2.7.10.2]
* Bcar1 (100768861): breast cancer anti-estrogen resistance protein 1 isoform X1 [K05726]
* Crkl (100752014): crk-like protein isoform X1 [K04438]
* Crk (100762827): adapter molecule crk isoform X2 [K04438]
* Map3k1 (100770540): LOW QUALITY PROTEIN: mitogen-activated protein kinase kinase kinase 1 isoform X2 [K04416; EC 2.7.11.25]
* Map2k3 (100756793): dual specificity mitogen-activated protein kinase kinase 3 isoform X3 [K04432; EC 2.7.12.2]
* Map2k4 (100770977): dual specificity mitogen-activated protein kinase kinase 4 isoform X2 [K04430; EC 2.7.12.2]
* 100771767: dual specificity mitogen-activated protein kinase kinase 6 [K04433; EC 2.7.12.2]
* Mapk8 (100771734): mitogen-activated protein kinase 8 isoform X1 [K04440; EC 2.7.11.24]
* 100754361: mitogen-activated protein kinase 10 isoform X5 [K04440; EC 2.7.11.24]
* Mapk9 (100764964): mitogen-activated protein kinase 9 isoform X1 [K04440; EC 2.7.11.24]
* Mapk14 (100689104): mitogen-activated protein kinase 14 isoform X3 [K04441; EC 2.7.11.24]
* Mapk11 (100759172): mitogen-activated protein kinase 11 isoform X2 [K04441; EC 2.7.11.24]
* Mapk12 (100754042): mitogen-activated protein kinase 12 isoform X1 [K04441; EC 2.7.11.24]
* Mapk13 (100763519): mitogen-activated protein kinase 13 isoform X2 [K04441; EC 2.7.11.24]

[Compounds on the reference map, across all species]
Calcium cation; Diacylglycerol; 3',5'-Cyclic AMP; D-myo-Inositol 1,4,5-trisphosphate

This pathway is Growth hormone synthesis, secretion and action - Cricetulus griseus (Chinese hamster).
KEGG pathway cge04935
Class: Organismal Systems > Endocrine system

Growth hormone (GH) is a peptide hormone secreted from the anterior pituitary and plays a critical role in cell growth, development, and metabolism throughout the body. GH secretion occurs episodically and is primarily under the control of two hypothalamic neuroendocrine hormones: GH-releasing hormone (GHRH), which stimulates GH secretion, and somatostatin, which inhibits GH secretion. GHRH interacts with a G protein-coupled receptor (GHRHR) in somatotroph cells to activate the cAMP signaling pathway, which leads to increased GH mRNA transcription and release. Once released into the circulation, GH binds to cell-surface GHR in target tissues such as liver, muscle, bone, and adipose tissue. Binding leads to activation of JAK2 that in turn triggers an array of signaling cascade including Raf-MEK-ERK, PI3K-Akt, and STAT5. ERK, Akt, and STAT5 all promote growth via the synthesis and secretion of IGF-1.

[Related pathways]
* MAPK signaling pathway; Calcium signaling pathway; cAMP signaling pathway; JAK-STAT signaling pathway

[References]
* Nishad R et al. Growth Hormone and Metabolic Homeostasis Eur Med J 6:78-87 (2018)
* Lu M et al. Targeting growth hormone function: strategies and therapeutic applications. Signal Transduct Target Ther 4:3 (2019) doi:10.1038/s41392-019-0036-y
* Argetsinger LS and Carter-Su C. Mechanism of signaling by growth hormone receptor. Physiol Rev 76:1089-107 (1996) PMID:8874495
* Carter-Su C et al. Molecular mechanism of growth hormone action. Annu Rev Physiol 58:187-207 (1996) PMID:8815791
* Carter-Su C et al. Role of the tyrosine kinase JAK2 in signal transduction by growth hormone. Pediatr Nephrol 14:550-7 (2000) doi:10.1007/s004670000366
* Dehkhoda F et al. The Growth Hormone Receptor: Mechanism of Receptor Activation, Cell Signaling, and Physiological Aspects. Front Endocrinol (Lausanne) 9:35 (2018) doi:10.3389/fendo.2018.00035
* Carter-Su C et al. Growth hormone signaling pathways. Growth Horm IGF Res 28:11-5 (2016) doi:10.1016/j.ghir.2015.09.002
* Berryman DE et al. Developments in our understanding of the effects of growth hormone on white adipose tissue from mice: implications to the clinic. Expert Rev Endocrinol Metab 11:197-207 (2016) doi:10.1586/17446651.2016.1147950
* Zhu T et al. Growth hormone stimulates the formation of a multiprotein signaling complex involving p130(Cas) and CrkII. Resultant activation of c-Jun N-terminal kinase/stress-activated protein kinase (JNK/SAPK). J Biol Chem 273:33864-75 (1998) PMID:9837978
* Choi S (ed). Encyclopedia of Signaling Molecules Springer International Publishing doi:10.1007/978-1-4614-6438-9_101674-1
* Gracia-Navarro F et al. Research progress in the stimulatory inputs regulating growth hormone (GH) secretion. Comp Biochem Physiol B Biochem Mol Biol 132:141-50 (2002) doi:10.1016/s1096-4959(01)00544-9
* Bertherat J. Nuclear effects of the cAMP pathway activation in somatotrophs. Horm Res 47:245-50 (1997) PMID:9167959
* Tuggle CK and Trenkle A. Control of growth hormone synthesis. Domest Anim Endocrinol 13:1-33 (1996) PMID:8625613
* Cohen LE et al. CREB-independent regulation by CBP is a novel mechanism of human growth hormone gene expression. J Clin Invest 104:1123-30 (1999) doi:10.1172/JCI7308
* Khatib N et al. Ghrelin: ghrelin as a regulatory Peptide in growth hormone secretion. J Clin Diagn Res 8:MC13-7 (2014) doi:10.7860/JCDR/2014/9863.4767
* Lengyel AM. From growth hormone-releasing peptides to ghrelin: discovery of new modulators of GH secretion. Arq Bras Endocrinol Metabol 50:17-24 (2006) doi:10.1590/s0004-27302006000100004
* Anderson LL et al. Physiology of ghrelin and related peptides. Domest Anim Endocrinol 29:111-44 (2005) doi:10.1016/j.domaniend.2005.02.033
* Camina JP et al. Regulation of ghrelin secretion and action. Endocrine 22:5-12 (2003) doi:10.1385/ENDO:22:1:5
* Yang SK et al. Influence of membrane ion channel in pituitary somatotrophs by hypothalamic regulators. Cell Calcium 51:231-9 (2012) doi:10.1016/j.ceca.2011.12.005
* Melmed S. Acromegaly pathogenesis and treatment. J Clin Invest 119:3189-202 (2009) doi:10.1172/JCI39375
* Rouault AAJ et al. The GPCR accessory protein MRAP2 regulates both biased signaling and constitutive activity of the ghrelin receptor GHSR1a. Sci Signal 13:eaax4569 (2020) doi:10.1126/scisignal.aax4569
